D-ribose degradation in Actinomyces gaoshouyii

Class: Carbohydrate metabolism. Proteins placed by automatic annotation (unreviewed entries).

Sub-pathway: D-ribose 5-phosphate from beta-D-ribopyranose
Step 2 of 2: ribokinase (EC 2.7.1.15). Genes: rbsK (GCM10011612_00920, A0A8H9LF32)
  D-ribose + ATP = D-ribose 5-phosphate + ADP + H(+) [RHEA:13697]
